Organism: Homo sapiens

Predicted complexes listed under this subunit:
PNLDC1, [this subunit] [hu.MAP3]

Subunit: ALG9